IL17RE
Organism: Bos taurus

Ligands in cell-cell communication lists:
IL17C: listed by ConnectomeDB2025; inferred from the human pair; PMID 21993848